EMBL GEMs Isoptericola variabilis JZ7: genome-scale metabolic model of Isoptericola variabilis JZ7
Built automatically with CarveMe from the RefSeq genome (Machado et al. 2018, PMID 30192979).

The model has 1448 reactions, 1062 metabolites and 639 genes. Metabolites by compartment: cytosol 753, periplasm 162, extracellular space 147.
The model file names no subsystems; reactions are grouped by the subsystem or pathway that their identifiers have in BiGG, VMH, KEGG or MetaCyc, so a group may be only a fragment of its pathway.

Subsystems (reactions, genes):
- Exchange and demand reactions: 145, 0
- Transport, Inner Membrane: 110, 49
- Glycerophospholipid metabolism: 109, 14
- Cell Envelope Biosynthesis: 97, 30
- Nucleotide Salvage Pathway: 91, 57
- Cofactor and Prosthetic Group Biosynthesis: 81, 64
- Transport: 75, 75
- Alternate Carbon Metabolism: 75, 63
- Transport, Outer Membrane Porin: 65, 3
- Membrane Lipid Metabolism: 48, 11
- Inorganic Ion Transport and Metabolism: 34, 15
- Transport, extracellular: 32, 24
- Arginine and proline metabolism: 24, 19
- Glycolysis / Gluconeogenesis: 24, 31
- Purine and Pyrimidine Biosynthesis: 21, 23
- Murein Recycling: 20, 7
- Tyrosine, Tryptophan, and Phenylalanine Metabolism: 19, 16
- Valine, leucine, and isoleucine metabolism: 15, 12
- Reactions with no subsystem: 15, 8
- Lipopolysaccharide Biosynthesis / Recycling: 15, 1
- Oxidative Phosphorylation: 15, 20
- Citric Acid Cycle: 14, 17
- Methionine Metabolism: 14, 13
- Folate Metabolism: 14, 10
- Threonine and Lysine Metabolism: 13, 15
- Transport, Outer Membrane: 11, 2
- Pyruvate metabolism: 11, 11
- Pentose phosphate pathway: 11, 14
- Histidine metabolism: 10, 12
- Cysteine Metabolism: 9, 11
- Glycine and Serine Metabolism: 9, 10
- Membrane Metabolism: 9, 0
- PHAs Metabolism: 8, 1
- Nitrogen metabolism: 7, 3
- Fatty Acid Metabolism: 7, 1
- Murein Biosynthesis: 7, 4
- 4 hydroxyphenylacetate catabolism: 6, 1
- Aromatic Compounds Degradation, B Ketoadipate pathway: 6, 3
- Lysine metabolism: 6, 4
- Xylan Metabolism: 6, 5
- Amino Acid Metabolism: 5, 6
- Sulfur metabolism: 5, 3
- Nucleotides and nucleic acids: 4, 1
- Redox Metabolism: 4, 2
- Methylglyoxal Metabolism: 4, 4
- Carbohydrates and related molecules: 4, 5
- Fatty acid synthesis: 4, 2
- Glutamate metabolism: 4, 5
- Anaplerotic Reactions: 4, 5
- Amino acids and related molecules: 3, 2
- TCA cycle: 3, 4
- Alanine and Aspartate Metabolism: 3, 4
- Glycerolipid metabolism: 3, 4
- Aromatic Compound degradation: 3, 1
- Purine metabolism: 3, 2
- Galactose metabolism: 3, 2
- Glycine, serine, alanine, and threonine metabolism: 3, 2
- Mannan Metabolism: 3, 1
- Tyrosine metabolism: 2, 1
- Fatty Acid Degradation: 2, 2
- Propanoate metabolism: 2, 1
- Nucleotide Metabolism: 2, 2
- Starch and sucrose metabolism: 2, 3
- Cellulose Metabolism: 2, 0
- Pyrimidine metabolism: 2, 2
- Riboflavin metabolism: 2, 3
- Central Metabolism: 2, 3
- Glucan Metabolism: 2, 2
- Glyoxylate and dicarboxylate metabolism: 2, 2
- Vitamins and Cofactor Biosynthesis: 2, 2
- Sugar Metabolism: 2, 2
- Biomass and maintenance functions: 2, 3
- Gluconeogenesis: 2, 3
- Fructose and mannose metabolism: 2, 0
- Cofactor Metabolism: 2, 1
- Benzoate degradation: 1, 1
- Urea cycle and metabolism of amino groups: 1, 1
- Aminosugars metabolism: 1, 1
- Pyruvate Met: 1, 1
- Nucleotides: 1, 1
- IMP Biosynthesis: 1, 3
- Ubiquinone Biosynthesis: 1, 1
- Starch metabolism: 1, 1
- Alternate Carbon and Nitrogen source, Amines and Polyamines Metabolism: 1, 1
- Folate biosynthesis: 1, 0
- UTP/CTP de novo Synthesis: 1, 1
- Fatty acid activation: 1, 2
- Respiratory chain: 1, 0
- Photosynthesis: 1, 0
- Glycolysis: 1, 0
- Putative Transporters: 1, 0
- Glycine, serine and threonine metabolism: 1, 0
- One carbon pool by folate: 1, 2
- Glyoxylate Metabolism: 1, 1
- Glycogen Metabolism: 1, 1
- Glutathione metabolism: 1, 1
- Butanoate metabolism: 1, 1
- Energy Metabolism: 1, 0
- Lipids: 1, 2
- Fatty acid elongation: 1, 2
- Channel-type facilitator: 1, 4
- Laminarine Metabolism: 1, 2
- Polyprenyl Metabolism: 1, 1
- Inositol phosphate metabolism: 1, 2
- 1 2 Propanediol Catabolism: 1, 0
- NAD Metabolism: 1, 1
- Nicotinate and nicotinamide metabolism: 1, 1
- Other: 1, 0
- Respiration: 1, 1
- CoA Biosynthesis: 1, 1
- Alternate Carbon source: 1, 0
- Secondary transporters: 1, 1
- Oxidoreduction of electron transfer metabolites: 1, 1
- Cofactor and Prosthetic Group Metabolism: 1, 5
- Thiamine metabolism: 1, 0
- Tryptophan metabolism: 1, 2

Biomass reaction Biomass reaction: 0.000215957 10-Formyltetrahydrofolate + 0.497466 L-Alanine + 0.000215957 S-Adenosyl-L-methionine + 0.286451 L-Arginine + 0.233442 L-Asparagine + 0.233442 L-Aspartate + 52.4155 ATP + 0.00504062 Calcium + 0.00504062 Chloride + 0.000557809 Coenzyme A + 9.68419e-05 Co2+ + 0.129292 CTP + 0.000686609 Cu2+ + 0.0886878 L-Cysteine + 0.0253397 DATP + 0.0261638 DCTP + 0.0261638 DGTP + 0.0253397 DTTP + 0.000215957 Flavin adenine dinucleotide oxidized + 0.00650293 Fe2+ + 0.00756142 Fe3+ + 0.254849 L-Glutamine + 0.254849 L-Glutamate + 0.59329 Glycine + 0.208303 GTP + 47.0666 H2O + 0.0917461 L-Histidine + 0.281354 L-Isoleucine + 0.189029 Potassium + 0.436303 L-Leucine + 0.332324 L-Lysine + 0.148832 L-Methionine + 0.00840103 Magnesium + 0.000215957 5,10-Methylenetetrahydrofolate + 0.000669178 Mn2+ + 9.68419e-05 Menaquinol 8 + 0.00177318 Nicotinamide adenine dinucleotide + 0.000432883 Nicotinamide adenine dinucleotide phosphate + 0.179414 L-Phenylalanine + 0.214074 L-Proline + 0.000215957 Pyridoxal 5'-phosphate + 0.000215957 Riboflavin + 0.208977 L-Serine + 0.004201 Sulfate + 0.000215957 5,6,7,8-Tetrahydrofolate + 0.000215957 Thiamine diphosphate + 0.245675 L-Threonine + 0.0550478 L-Tryptophan + 0.133541 L-Tyrosine + 0.0968419 Undecaprenyl-diphospho-N-acetylmuramoyl-(N-acetylglucosamine)-L-ala-D-glu-meso-2,6-diaminopimeloyl-D-ala-D-ala + 0.139553 UTP + 0.409798 L-Valine + 0.000330231 Zinc => 52.2462 ADP + 52.2462 H+ + 52.242 Phosphate + 0.749462 Diphosphate